FMN biosynthesis in Bartonella australis AUST/NH1

Class: Cofactor biosynthesis. Proteins placed by automatic annotation (unreviewed entries).

Sub-pathway: FMN from riboflavin (ATP route)
Step 1 of 1: riboflavin kinase (EC 2.7.1.26); FAD synthase (EC 2.7.7.2). Genes: ribF (BAnh1_10350, M1N4T5)
  riboflavin + ATP = FMN + ADP + H(+) [RHEA:14357]
  FMN + ATP + H(+) = FAD + diphosphate [RHEA:17237]
